iIN800 (YeastsModels), a genome-scale metabolic model of Saccharomyces cerevisiae S288C: subsystems with one or two reactions

Beta-alanine metabolism
1. Aldehyde dehydrogenase 5, mitochondrial, EC 1.2.1.3
   (S)-lactaldehyde_C3H6O2 + NAD(+)_C21H27N7O14P2 <-> (S)-lactate_C3H6O3 + NADH_C21H29N7O14P2  (mitochondrion)
   Genes: ALD5 [YER073W]
2. Aldehyde dehydrogenase, mitochondrial 1, EC 1.2.1.3
   4-aminobutanal_C4H9NO + NAD(+)_C21H27N7O14P2 -> gamma-aminobutyrate_C4H9NO2 + NADH_C21H29N7O14P2  (mitochondrion)

Arabinose metabolism
1. D-arabinose dehydrogenase [NAD(P)+] heavy chain, EC 1.1.1.117
   D-arabinose_C5H10O5 + NAD(+)_C21H27N7O14P2 -> D-arabinono-1,4-lactone_C5H8O5 + NADH_C21H29N7O14P2  (cytosol)
   Genes: ARA1 [YBR149W]
2. D-arabinose dehydrogenase [NAD(P)+] heavy chain, EC 1.1.1.117
   D-arabinose_C5H10O5 + NADP(+)_C21H28N7O17P3 -> D-arabinono-1,4-lactone_C5H8O5 + NADPH_C21H30N7O17P3  (cytosol)
   Genes: ARA1 [YBR149W]

Cyanoamino acid metabolism
1. Probable hydrolase NIT2, EC 3.5.-.-
   alpha-aminopropiononitrile_C3H6N2 -> L-alanine_C3H7NO2 + NH3_H3N  (cytosol)
   Genes: NIT2 [YJL126W]
2. Probable hydrolase NIT2, EC 3.5.-.-
   gamma-amino-gamma-cyanobutanoate_C5H8N2O2 -> L-glutamate_C5H9NO4 + NH3_H3N  (cytosol)
   Genes: NIT2 [YJL126W]

Glycerol phosphate shuttle
1. Transport of glycerone phosphate, mitochondrial
   glycerone phosphate_C3H7O6P [mitochondrion] -> glycerone phosphate_C3H7O6P [cytosol]
2. Transport of sn-glycerol 3-phosphate, mitochondrial
   sn-glycerol 3-phosphate_C3H9O6P [cytosol] -> sn-glycerol 3-phosphate_C3H9O6P [mitochondrion]